Tetrahydrofolate biosynthesis in Palleronia sediminis

Class: Cofactor biosynthesis. Proteins placed by automatic annotation (unreviewed entries).

Sub-pathway: 7,8-dihydrofolate from 2-amino-4-hydroxy-6-hydroxymethyl-7,8-dihydropteridine diphosphate and 4-aminobenzoate
Step 1 of 2: dihydropteroate synthase (EC 2.5.1.15). Genes: folP (E2L08_07850, A0A4R6AA49)
  (7,8-dihydropterin-6-yl)methyl diphosphate + 4-aminobenzoate = 7,8-dihydropteroate + diphosphate [RHEA:19949]
Step 2 of 2: tetrahydrofolate synthase (EC 6.3.2.17); dihydrofolate synthase (EC 6.3.2.12). Genes: E2L08_09980 (A0A4R6A8U6)
  (6S)-5,6,7,8-tetrahydrofolyl-(gamma-L-Glu)(n) + L-glutamate + ATP = (6S)-5,6,7,8-tetrahydrofolyl-(gamma-L-Glu)(n+1) + ADP + phosphate + H(+) [RHEA:10580]
  7,8-dihydropteroate + L-glutamate + ATP = 7,8-dihydrofolate + ADP + phosphate + H(+) [RHEA:23584]
  10-formyltetrahydrofolyl-(gamma-L-Glu)(n) + L-glutamate + ATP = 10-formyltetrahydrofolyl-(gamma-L-Glu)(n+1) + ADP + phosphate + H(+) [RHEA:51904]
  (6R)-5,10-methylenetetrahydrofolyl-(gamma-L-Glu)(n) + L-glutamate + ATP = (6R)-5,10-methylenetetrahydrofolyl-(gamma-L-Glu)(n+1) + ADP + phosphate + H(+) [RHEA:51912]

Not placed at a step:
Other members. Genes: folK (E2L08_15500, A0A4R6A1X3)
